Acetyl-CoA biosynthesis in Brucella anthropi ATCC 49188

Class: Metabolic intermediate biosynthesis. Proteins placed by automatic annotation (unreviewed entries).

Sub-pathway: acetyl-CoA from acetate
Step 1 of 2: acetate kinase (EC 2.7.2.1). Genes: ackA (Oant_4653, A6X870)
  acetate + ATP = acetyl phosphate + ADP [RHEA:11352]
